UDP-N-acetyl-alpha-D-glucosamine biosynthesis in Aptenodytes patagonicus

Class: Nucleotide-sugar biosynthesis. Proteins placed by automatic annotation (unreviewed entries).

Sub-pathway: N-acetyl-alpha-D-glucosamine 1-phosphate from alpha-D-glucosamine 6-phosphate (route I)
Step 1 of 2: glucosamine-phosphate N-acetyltransferase (EC 2.3.1.4). Genes: GNPNAT1 (FQA23_0011688, A0A8J4LJ67)
  D-glucosamine 6-phosphate + acetyl-CoA = N-acetyl-D-glucosamine 6-phosphate + CoA + H(+) [RHEA:10292]
Step 2 of 2: phosphoacetylglucosamine mutase (EC 5.4.2.3). Genes: PGM3 (FQA23_0013971, A0A8J4USA1)
  N-acetyl-alpha-D-glucosamine 1-phosphate = N-acetyl-D-glucosamine 6-phosphate [RHEA:23804]

Sub-pathway: alpha-D-glucosamine 6-phosphate from D-fructose 6-phosphate
Step 1 of 1: glutamine--fructose-6-phosphate transaminase (isomerizing) (EC 2.6.1.16). Genes: GFPT1 (FQA23_0013312, A0A8J4LEM1), GFPT2 (FQA23_0011100, A0A8J4PII9)
  D-fructose 6-phosphate + L-glutamine = D-glucosamine 6-phosphate + L-glutamate [RHEA:13237]
